Oxidative phosphorylation in Streptomyces turgidiscabies Car8

Class: Energy metabolism. Proteins placed by automatic annotation (unreviewed entries).

Member: cytochrome-c oxidase (EC 7.1.1.9). Genes: ctaD (STRTUCAR8_03044, L7FHH6)
  4 Fe(II)-[cytochrome c] + O2 + 8 H(+)(in) = 4 Fe(III)-[cytochrome c] + 2 H2O + 4 H(+)(out) [RHEA:11436]
